Starch and sucrose metabolism - Chlamydia psittaci 6BC
KEGG pathway chp00500
Organism: Chlamydia psittaci 6BC (Prokaryotes > Bacteria > Chlamydiota > Chlamydia)
Derived from the reference map by orthology, which does not show that the pathway is active here.
Only part of this genome's gene assignments is listed here.
Class: Metabolism > Carbohydrate metabolism

Glycogen biosynthesis, glucose-1P => glycogen/starch (module M00854, complete in this genome):
1. D-Glucose 1-phosphate => UDP-glucose. Reaction R00289.
2. UDP-glucose => Amylose. Reaction R00292.
3. From the substrate of step 1: D-Glucose 1-phosphate => ADP-glucose. ATP + D-Glucose 1-phosphate <=> Diphosphate + ADP-glucose (R00948, EC 2.7.7.27). Catalysed by glucose-1-phosphate adenylyltransferase: glgC (CPSIT_0150).
4. ADP-glucose => Amylose. ADP-glucose + Amylose <=> ADP + Amylose (R02421, EC 2.4.1.21). Catalysed by starch synthase: glgA (CPSIT_0872).
5. Amylose <=> Starch (R02110, EC 2.4.1.18). Catalysed by 1,4-alpha-glucan branching enzyme: glgB (CPSIT_0294).

Further reactions:
- Starch => Maltodextrin. Starch + n H2O <=> (n+1) Maltodextrin (R11261, EC 3.2.1.68). Catalysed by isoamylase: CPSIT_0442.
- Starch => D-Glucose 1-phosphate. Starch + Orthophosphate <=> Amylose + D-Glucose 1-phosphate (R02111, EC 2.4.1.1). Catalysed by glycogen phosphorylase: glgP (CPSIT_0515); 4-alpha-glucanotransferase: malQ (CPSIT_0495).
- D-Glucose 6-phosphate <=> D-Fructose 6-phosphate (R00771, EC 5.3.1.9). Catalysed by glucose-6-phosphate isomerase: CPSIT_0781.
- Maltose => D-Glucose + Amylose. Amylose + n D-Glucose <=> n Maltose (R05196, EC 2.4.1.25). Catalysed by 4-alpha-glucanotransferase: malQ.

Modules complete in this genome:
- Glycogen biosynthesis, glucose-1P => glycogen/starch (M00854)
